A KEGG organism pathway
Organism: Rhodanobacter denitrificans (Prokaryotes > Bacteria > other Gammaproteobacteria > Rhodanobacter)
Genes are placed on KEGG's reference pathway by orthology. The organism may not use every step.

Interactions and regulation (reference wiring, genes placed by orthology)
- Key: -> activation, -| inhibition, => induced expression, =| repressed expression, --- binding, -+- dissociation, ..> indirect effect, -/- lost interaction, ... state change.
- R2APBS1_3251 [MMAB] -> Cob(II)alamin (binding/association)

Genes
- R2APBS1_3251: ATP:cob(I)alamin adenosyltransferase [K00798; EC 2.5.1.17]
- R2APBS1_1262: methionine synthase (B12-dependent) [K00548; EC 2.1.1.13]
- R2APBS1_1263: cobalamin-dependent methionine synthase I [K00548; EC 2.1.1.13]

This pathway is Cobalamin transport and metabolism - Rhodanobacter denitrificans.
KEGG pathway rhd04980
Class: Organismal Systems > Digestive system
